Pathway: Quorum sensing - Mesoterricola sediminis
KEGG pathway msea02024
Organism: Mesoterricola sediminis (Prokaryotes > Bacteria > Acidobacteriota > Mesoterricola)
The steps and any description are KEGG's general ones. This genome's genes are matched to them by orthology.
Class: Cellular Processes > Cellular community - prokaryotes

Quorum sensing (QS) is a regulatory system that allows bacteria to share information about cell density and adjust gene expression accordingly. All QS bacteria produce and release chemical signal molecules called autoinducers (AIs) that increase in concentration as a function of cell density. The most commonly studied AIs belong to one of the following three categories: acylated homoserine lactones, also referred to as AI-1, used by Gram-negative bacteria; peptide signals, used by Gram-positive bacteria; and AI-2, used by both Gram-negative and Gram-positive bacteria. QS can be divided into at least 4 steps: production of AIs by the bacterial cell; release of AIs, either actively or passively, into the surrounding environment; recognition of AIs by specific receptors; and leading to changes in gene regulation once they exceed a threshold concentration. The processes controlled by QS include virulence, competence, conjugation, antibiotic production, motility, sporulation, and biofilm formation.

[Genes]
trpE (METESE_21380): anthranilate synthase component I [K01657; EC 4.1.3.27]
kdpE_1 (METESE_05120): DNA-binding response regulator [K07667]
kdpE_2 (METESE_05950): DNA-binding response regulator [K07667]
METESE_24990: ABC transporter substrate-binding protein [K01999]
METESE_25020: branched-chain amino acid ABC transporter permease [K01997]
METESE_25030: branched-chain amino acid ABC transporter permease [K01998]
METESE_25000: ABC transporter ATP-binding protein [K01995]
METESE_25010: ABC transporter ATP-binding protein [K01996]
METESE_10310: AMP-dependent synthetase [K01897; EC 6.2.1.3]
METESE_10440: long-chain-fatty-acid--CoA ligase [K01897; EC 6.2.1.3]
METESE_11590: AMP-dependent synthetase [K01897; EC 6.2.1.3]
METESE_24860: AMP-dependent synthetase [K01897; EC 6.2.1.3]
METESE_06710: hypothetical protein [K10914]
METESE_25960: hypothetical protein [K01497; EC 3.5.4.25]
METESE_10030: riboflavin biosynthesis protein RibD [K11752; EC 3.5.4.26, 1.1.1.193]
METESE_38400: riboflavin biosynthesis protein RibD [K11752; EC 3.5.4.26, 1.1.1.193]
oprM (METESE_05260): outer membrane protein OprM [K18139]
METESE_38470: hypothetical protein [K03217]
METESE_02350: hypothetical protein [K03073]
METESE_16800: hypothetical protein [K03075]
secY (METESE_02960): protein translocase subunit SecY [K03076]
METESE_25800: hypothetical protein [K03210]
secA (METESE_08560): protein translocase subunit SecA [K03070; EC 7.4.2.8]
ftsY (METESE_38390): signal recognition particle receptor FtsY [K03110]
ffh (METESE_26960): signal recognition particle protein [K03106; EC 3.6.5.4]
METESE_23990: lantibiotic dehydratase [K20483; EC 3.13.2.4]
METESE_23980: hypothetical protein [K20484; EC 3.13.2.4]

[Compounds on the reference map, across all species]
Oxygen; Orthophosphate; Sulfate; Succinate semialdehyde; 4-Aminobutanoate; L-Noradrenaline; L-Adrenaline; L-Fucose; N-Butyryl-L-homoserine lactone; N-(3-Oxooctanoyl)homoserine lactone; N-Heptanoylhomoserine lactone; N-(3-Hydroxy-7-cis-tetradecenoyl)homoserine lactone; 2-Heptyl-3-hydroxy-quinolone; AI-2; 3',5'-Cyclic diGMP; CAI-1; N-Acyl-L-homoserine lactone; cis-11-Methyl-2-dodecenoic acid; 2-Heptyl-4(1H)-quinolone; N-(4-Coumaroyl)-L-homoserine lactone; (4S)-4-Hydroxy-5-phosphooxypentane-2,3-dione; N-(3-Hydroxybutanoyl)-L-homoserine lactone; N-Hexanoyl-L-homoserine lactone; N-(3-Oxohexanoyl)-L-homoserine lactone; N-Octanoyl-L-homoserine lactone; N-3-Hydroxyoctanoyl-L-homoserine lactone; N-3-Oxo-dodecanoyl-L-homoserine lactone; cis-2-Dodecenoic acid; AIP-1; CSP; CSP; Blp; SHP2; SHP3; cCF10; iCF10; cAD1; iAD1; ComX pheromone; PhrA pentapeptide; PhrC pentapeptide; PhrE pentapeptide; PhrF pentapeptide; PhrG pentapeptide; PhrH pentapeptide; PhrK pentapeptide; NprX peptide; PapR peptide; AIP-2; AIP-3; AIP-4; AgrD peptide; AgrD1 peptide; GBAP; R-THMF

[Related pathways]
Flagellar assembly
